Organism: Homo sapiens

Components:
1. NOL4 (Nucleolar protein 4, UniProt O94818)
2. SKA3 (Spindle and kinetochore-associated protein 3, UniProt Q8IX90)
3. NOL4L (Nucleolar protein 4-like, UniProt Q96MY1)
4. NCKAP5L (Nck-associated protein 5-like, UniProt Q9HCH0)

hu.MAP: huMAP3_03150.1
Evidence: machine learning method evidence used in automatic assertion (ECO:0008004)

Complex: Predicted complex NCKAP5L-NOL4-NOL4L-SKA3
Complex Portal accession: CPX-12584